DTTP biosynthesis in Liquorilactobacillus oeni DSM 19972

Class: Pyrimidine metabolism. Proteins placed by automatic annotation (unreviewed entries).

Member: thymidylate synthase (EC 2.1.1.45). Genes: thyA (FD46_GL001488, A0A0R1M8Y2)
  dUMP + (6R)-5,10-methylene-5,6,7,8-tetrahydrofolate = 7,8-dihydrofolate + dTMP [RHEA:12104]
